Meiosis - yeast in Kluyveromyces marxianus
Subsystem of Kluyveromyces_marxianus (Yeast-Species-GEMs, models), a genome-scale metabolic model of Kluyveromyces marxianus. It holds 5 reactions and 21 genes.

1. adenylate cyclase (r_0147), EC 4.6.1.1
   ATP → 3',5'-cyclic AMP + diphosphate  (cytoplasm)
   Genes: CYR1 [W0T7C4_KLUMD]

2. D-fructose transport (r_1134)
   D-fructose [extracellular] + H+ [extracellular] → D-fructose [cytoplasm] + H+ [cytoplasm]
   Genes: HXT15 [YDL245C] or HXT7 [YDR342C] or HXT6 [YDR343C] or HXT3 [YDR345C] or HXT13 [YEL069C] or HXT10 [YFL011W] or HXT4 [YHR092C] or HXT1 [YHR094C] or HXT5 [W0TFY3_KLUMD] or HXT8 [YJL214W] or HXT9 [YJL219W] or HXT16 [YJR158W] or HXT2 [YMR011W] or HXT17 [YNR072W] or HXT11 [YOL156W]

3. D-galactose transport (r_1135)
   D-galactose [extracellular] + H+ [extracellular] → D-galactose [cytoplasm] + H+ [cytoplasm]
   Genes: STL1 [W0TF87_KLUMD] or HXT10 [YFL011W] or HXT9 [YJL219W] or GAL2 [YLR081W] or HXT14 [W0TH43_KLUMD] or HXT11 [YOL156W]

4. D-mannose transport (r_1139)
   D-mannose [extracellular] + H+ [extracellular] → D-mannose [cytoplasm] + H+ [cytoplasm]
   Genes: HXT15 [YDL245C] or HXT7 [YDR342C] or HXT6 [YDR343C] or HXT3 [YDR345C] or HXT13 [YEL069C] or HXT10 [YFL011W] or HXT4 [YHR092C] or HXT1 [YHR094C] or HXT5 [W0TFY3_KLUMD] or HXT8 [YJL214W] or HXT9 [YJL219W] or HXT16 [YJR158W] or HXT2 [YMR011W] or HXT17 [YNR072W] or HXT11 [YOL156W]

5. glucose transport (r_1166)
   D-glucose [extracellular] → D-glucose [cytoplasm]
   Genes: HXT15 [YDL245C] or HXT7 [YDR342C] or HXT6 [YDR343C] or HXT3 [YDR345C] or STL1 [W0TF87_KLUMD] or HXT13 [YEL069C] or HXT10 [YFL011W] or HXT4 [YHR092C] or HXT1 [YHR094C] or HXT5 [W0TFY3_KLUMD] or HXT8 [YJL214W] or HXT9 [YJL219W] or HXT16 [YJR158W] or MPH3 [YJR160C] or GAL2 [YLR081W] or HXT2 [YMR011W] or HXT17 [YNR072W] or HXT11 [YOL156W] or CIN10 [W0T7K8_KLUMD]

Genes: CYR1, HXT15, HXT7, HXT6, HXT3, HXT13, HXT10, HXT4, HXT1, HXT5, HXT8, HXT9, HXT16, HXT2, HXT17, HXT11, STL1, GAL2, HXT14, MPH3, CIN10